Tetrahydrofolate biosynthesis in Micromonospora chaiyaphumensis

Class: Cofactor biosynthesis. Proteins placed by automatic annotation (unreviewed entries).

Sub-pathway: 2-amino-4-hydroxy-6-hydroxymethyl-7,8-dihydropteridine diphosphate from 7,8-dihydroneopterin triphosphate
Step 3 of 4: dihydroneopterin aldolase (EC 4.1.2.25). Genes: GA0070214_108127 (A0A1C4YEY1)
  7,8-dihydroneopterin = 6-hydroxymethyl-7,8-dihydropterin + glycolaldehyde [RHEA:10540]
Step 4 of 4: 2-amino-4-hydroxy-6-hydroxymethyldihydropteridine diphosphokinase (EC 2.7.6.3). Genes: GA0070214_108128 (A0A1C4YF00)
  6-hydroxymethyl-7,8-dihydropterin + ATP = (7,8-dihydropterin-6-yl)methyl diphosphate + AMP + H(+) [RHEA:11412]

Sub-pathway: 7,8-dihydrofolate from 2-amino-4-hydroxy-6-hydroxymethyl-7,8-dihydropteridine diphosphate and 4-aminobenzoate
Step 1 of 2: dihydropteroate synthase (EC 2.5.1.15). Genes: GA0070214_108126 (A0A1C4YEX1)
  (7,8-dihydropterin-6-yl)methyl diphosphate + 4-aminobenzoate = 7,8-dihydropteroate + diphosphate [RHEA:19949]

Not placed at a step:
Other members. Genes: GA0070214_102417 (A0A1C4VIL5)
